Organism: Mus musculus (translated from human by orthology)

Regulation collected from pathway and interaction resources:
- Gsk3b (Glycogen synthase kinase-3 beta) activates [this gene product] [PhosphoSite, REACH, SIGNOR, Sparser, iPTMnet; PMID 25040932, 32655376, 32804096]
- Fes (Tyrosine-protein kinase Fes/Fps) acts on [this gene product] [HPRD, PhosphoPoint, SPIKE; PMID 12093729, 16189514]
- Phosphorylation at Thr516 by Gsk3b [PhosphoSite, REACH, SIGNOR, Sparser; PMID 25040932, 32655376, 32804096]
- Binding partners, no direction known: Cfap161 [HuRI, IntAct; PMID 32296183]; Dpys [HINT, HPRD, SPIKE; PMID 10956643, 33961781, 16189514]; Dpysl3 [HINT, HPRD, HuRI; PMID 33961781, 10956643]; Dpysl4 [HINT, HPRD; PMID 10956643, 33961781]; [this gene product] [HINT, HPRD; PMID 10956643, 23373749]; Hspa5 [HPRD, SPIKE; PMID 16169070]

Target: Dpysl5
Identifier: Q9EQF6
Protein name: Dihydropyrimidinase-related protein 5